2-oxoisovalerate decarboxylation to isobutanoyl-CoA

Organism: Ostreococcus lucimarinus
Source: OlucimarinusCyc enzyme list, placed on PMN pathways by enzyme name (computationally predicted pathway/genome database)

Steps:
1. 3-methyl-2-oxobutanoate + a [BCAA dehydrogenase E2 protein] N6-lipoyl-L-lysine + H+ => an [apo BCAA dehydrogenase E2 protein] N6-S-[2-methylpropanoyl]dihydrolipoyl-L-lysine + CO2 (EC 1.2.4.4; 1.2.4.4-RXN)
   enzyme: 3-methyl-2-oxobutanoate dehydrogenase, encoded by EUGENE.0700010136
   follows step 3
2. an [apo BCAA dehydrogenase E2 protein] N6-S-[2-methylpropanoyl]dihydrolipoyl-L-lysine + coenzyme A => isobutanoyl-CoA + an [apo BCAA dehydrogenase E2 protein] N6-dihydrolipoyl-L-lysine (EC 2.3.1.168; 2.3.1.168-RXN)
   no enzyme is linked to this step in the database
3. an [apo BCAA dehydrogenase E2 protein] N6-dihydrolipoyl-L-lysine + NAD+ <=> a [BCAA dehydrogenase E2 protein] N6-lipoyl-L-lysine + NADH + H+ (EC 1.8.1.4; RXN-7719)
   enzyme: dihydrolipoamide dehydrogenase, encoded by FGENESH1_PG.C_CHR_4000355, EUGENE.1100010287, FGENESH1_PG.C_CHR_19000037

Genes (4): EUGENE.0700010136, FGENESH1_PG.C_CHR_4000355, EUGENE.1100010287, FGENESH1_PG.C_CHR_19000037

Identifier: PWY-5046
Synonyms: branched-chain α-keto acid dehydrogenase system; branched-chain α-keto acid dehydrogenase complex; branched-chain 2-oxo acid dehydrogenase complex; branched-chain 2-oxo acid dehydrogenase system
Pathway class: Respiration
Evidence in the reference record: computational

Summary (from the reference record of this pathway):
General information: Branched-chain α-keto acid dehydrogenase, also known as BCKDH, is a mitochondrial multienzyme complex that catalyzes the oxidative decarboxylation of branched-chain α-keto acids, which are the result of the deamination of branched-chain amino acids, such as L-leucine, L-isoleucine and L-valine (see superpathway of leucine, valine, and isoleucine biosynthesis). BCKDH is composed of three catalytic units: (i) a branched-chain α-keto acid decarboxylase, also refered to as E1 subunit (EC 1.2.4.4). This subunit is itself composed of two types of subunits: E1α and E1β; (ii) a dihydrolipoyl transacylase, E2 (EC 2.3.1.168), which was shown to form a 24-mer core with octagonal symmetry [PMID 10933498]; and (iii) a dihydrolipoyl dehydrogenase E3 (EC 1.8.1.4).
